4-aminobenzoate biosynthesis

Organism: Oryza punctata
Source: OpunctataCyc enzyme list, placed on PMN pathways by enzyme name (computationally predicted pathway/genome database)

Identifier: PWY-6543
Synonyms: pABA biosynthesis I; plastidial PABA biosynthesis; PABA biosynthesis in plastids; p-aminobenzoate biosynthesis I
Pathway class: 4-Aminobenzoate Biosynthesis
Linked pathways: 4-aminobenzoate -> tetrahydrofolate biosynthesis I
Evidence in the reference record: experimental

Summary (from the reference record of this pathway):
4-Aminobenzoate is an important metabolic intermediate, leading to the biosynthesis of various products such as folates, ubiquinone (in eukaryotes), and various bacterial antibiotics (e.g.. candicidin). 4-Aminobenzoate is produced from chorismate in two steps. In the first step EC 2.6.1.85, aminodeoxychorismate synthase, synthesizes 4-amino-4-deoxychorismate from chorismate and L-glutamine. The enzyme is composed from two subunit, PabA and PabB (in some organisms they are fused together into a bifunctional protein). PabA functions as a glutaminase, but only when in complex with PabB. PabB is an aminodeoxychorismate synthase that utilizes chorismate, and the nacent ammonia derived from glutamine hydrolysis by PabA, as substrates. In the absence of PabA, PabB can utilize added ammonia (at a reduced rate) to aminate chorismate and produce 4-amino-4-deoxychorismate [PMID 1637823, 2251281]. In the second step EC 4.1.3.38, aminodeoxychorismate lyase (PabC), forms the final product. The reaction involves the elimination of pyruvate from 4-amino-4-deoxychorismate with concomitant aromatization of the cyclohexadiene ring. The enzyme is classified as an α,β-lyase of the fold-type IV family, and requires pyridoxal 5'-phosphate for activity [PMID 11011151].

Reaction steps:
1. chorismate + L-glutamine => 4-amino-4-deoxychorismate + L-glutamate (EC 2.6.1.85; PABASYN-RXN)
   enzyme: 4-amino-4-deoxychorismate synthase, encoded by OPUNC06G23910
2. 4-amino-4-deoxychorismate => H+ + 4-aminobenzoate + pyruvate (EC 4.1.3.38; ADCLY-RXN)
   enzyme: aminodeoxychorismate lyase, encoded by OPUNC02G10580, OPUNC02G10630, OPUNC05G07720, OPUNC05G14120, OPUNC05G14130, OPUNC01G08640

Genes (7): OPUNC06G23910, OPUNC02G10580, OPUNC02G10630, OPUNC05G07720, OPUNC05G14120, OPUNC05G14130, OPUNC01G08640
